Nitrate reduction (assimilation) in Abyssibacter profundi

Class: Nitrogen metabolism. Proteins placed by automatic annotation (unreviewed entries).

Other members. Genes: DEH80_16290 (A0A383XPW1)
